Organism: Brachyspira intermedia PWSA, genome GCF_000223215.1 (Spirochaetota); 12 of 15 orthologous groups of one pathway present.

- AccB, Biotin carboxyl carrier protein (COG0511): BINT_RS06780 (WP_014487816.1, 600 aa)
- AccC, Biotin carboxylase (COG0439; EC 6.3.4.14): BINT_RS06940 (WP_014487848.1, 715 aa)
- FabD, Malonyl CoA-acyl carrier protein transacylase (COG0331; EC 2.3.1.39): BINT_RS08415 (WP_012669742.1, 304 aa)
- FabH, 3-oxoacyl-[acyl-carrier-protein] synthase III (COG0332; EC 2.3.1.41;EC 2.3.1.180): BINT_RS01265 (WP_014486747.1, 322 aa), BINT_RS01800 (WP_014486853.1, 325 aa), BINT_RS14215 (WP_014489259.1, 284 aa)
- FabG, 3-oxoacyl-[acyl-carrier-protein] reductase (COG1028; EC 1.1.1.100): BINT_RS03325 (WP_014487142.1, 249 aa), BINT_RS04315 (WP_014487333.1, 249 aa), BINT_RS04730 (WP_041177580.1, 267 aa), BINT_RS06395 (WP_014487739.1, 242 aa)
- FabA, 3-hydroxymyristoyl/3-hydroxydecanoyl-[acyl carrier protein] dehydratase (COG0764; EC 4.2.1.59): BINT_RS12380 (WP_014488924.1, 154 aa)
- FabB, 3-oxoacyl-[acyl-carrier-protein] synthase (COG0304; EC 2.3.1.41): BINT_RS04305 (WP_014487332.1, 417 aa), BINT_RS06385 (WP_041177304.1, 390 aa)
- PaaJ, Acetyl-CoA acetyltransferase (COG0183; EC 2.3.1.9): BINT_RS09345 (WP_014488328.1, 395 aa), BINT_RS14190 (WP_014489254.1, 391 aa)
- FadB, 3-hydroxyacyl-CoA dehydrogenase (COG1250; EC 1.1.1.35): BINT_RS09335 (WP_014488326.1, 280 aa)
- CaiD, Enoyl-CoA hydratase/carnithine racemase (COG1024; EC 4.2.1.17;EC 4.2.1.149): BINT_RS09340 (WP_014488327.1, 258 aa)
- CaiA, Acyl-CoA dehydrogenase (COG1960; EC 1.3.99.-): BINT_RS13745 (WP_014489171.1, 381 aa)
- AcpP, Acyl carrier protein (COG0236): BINT_RS04310 (WP_008724300.1, 78 aa)
Not found in this genome: AccA (COG0825), AccD (COG0777), FabI (COG0623)

Pathway or system: Fatty acids biosynthesis.
